AGORA2 Alistipes onderdonkii ERR1204041: Transport, periplasmatic
Organism: Alistipes onderdonkii ERR1204041
216 reactions.

1. meso-2,6-Diaminoheptanedioate diffusion extracellular to periplasm (26DAP_Mtex)
   meso-2,6-Diaminoheptanedioate [extracellular space] <-> meso-2,6-Diaminoheptanedioate [periplasm]

2. M-diaminopimelic acid ABC transport, periplasmatic (DAPabcpp)
   meso-2,6-Diaminoheptanedioate [periplasm] + ATP [cytosol] + H2O [cytosol] -> meso-2,6-Diaminoheptanedioate [cytosol] + ADP [cytosol] + H+ [cytosol] + phosphate [cytosol]

3. 2-Oxobutanoate diffusion extracellular to periplasm (2OBUTtex)
   2-Oxobutanoate [extracellular space] <-> 2-Oxobutanoate [periplasm]

4. 2-Oxobutanoate transport via proton symport, reversible, periplasmatic (2OBUTt2rpp)
   2-Oxobutanoate [periplasm] + H+ [periplasm] <-> 2-Oxobutanoate [cytosol] + H+ [cytosol]

5. 4-Aminobutanoate diffusion extracellular to periplasm (4ABUTtex)
   4-Aminobutanoate [extracellular space] <-> 4-Aminobutanoate [periplasm]

6. 4-aminobutyrate/glutamate antiport, periplasmatic (GLUABUTt7pp)
   4-Aminobutanoate [cytosol] + L-glutamate [periplasm] <-> 4-Aminobutanoate [periplasm] + L-glutamate [cytosol]

7. L-glutamate transport via proton symport, reversible, periplasmatic (GLUt2rpp)
   L-glutamate [periplasm] + H+ [periplasm] <-> L-glutamate [cytosol] + H+ [cytosol]

8. N-acetyl-D-glucosamine diffusion extracellular to periplasm (ACGAMtex)
   N-acetyl-D-glucosamine [extracellular space] <-> N-acetyl-D-glucosamine [periplasm]

9. N-Acetyl-D-glucosamine transport via PEP:Pyr PTS, periplasmatic (ACGAptspp)
   N-acetyl-D-glucosamine [periplasm] + Phosphoenolpyruvate [cytosol] -> N-acetyl-D-glucosamine 6-phosphate(2-) [cytosol] + Pyruvate [cytosol]

10. acetate diffusion extracellular to periplasm (ACtex)
   Acetate [extracellular space] <-> Acetate [periplasm]

11. acetate transporter, periplasmatic (ACtrpp)
   Acetate [periplasm] <-> Acetate [cytosol]

12. Adenosine diffusion extracellular to periplasm (ADNtex)
   Adenosine [extracellular space] <-> Adenosine [periplasm]

13. Adenosine Transport Cnt3, periplasmatic (ADNCNT3tcpp)
   Adenosine [periplasm] + H+ [periplasm] <-> Adenosine [cytosol] + H+ [cytosol]

14. Adenosylcobalamin diffusion extracellular to periplasm (ADOCBLtex)
   Adenosylcobalamin [extracellular space] <-> Adenosylcobalamin [periplasm]

15. Adenosylcobalamin transport via ABC system, periplasmatic (ADOCBLabcpp)
   Adenosylcobalamin [periplasm] + ATP [cytosol] + H2O [cytosol] -> Adenosylcobalamin [cytosol] + ADP [cytosol] + H+ [cytosol] + phosphate [cytosol]

16. 2-Oxoglutarate diffusion extracellular to periplasm (AKGtex)
   2-Oxoglutarate [extracellular space] <-> 2-Oxoglutarate [periplasm]

17. 2-oxoglutarate reversible transport via symport, periplasmatic (AKGt2rpp)
   2-Oxoglutarate [periplasm] + H+ [periplasm] <-> 2-Oxoglutarate [cytosol] + H+ [cytosol]

18. L-alanyl-L-aspartate diffusion extracellular to periplasm (ALAASPtex)
   L-alanyl-L-aspartate [extracellular space] <-> L-alanyl-L-aspartate [periplasm]

19. L-alanyl-L-aspartate transport via ABC system, periplasmatic (ALAASPabcpp)
   L-alanyl-L-aspartate [periplasm] + ATP [cytosol] + H2O [cytosol] -> ADP [cytosol] + L-alanyl-L-aspartate [cytosol] + H+ [cytosol] + phosphate [cytosol]

20. L-alanyl-L-glutamine diffusion extracellular to periplasm (ALAGLNtex)
   L-alanyl-L-glutamine [extracellular space] <-> L-alanyl-L-glutamine [periplasm]

21. L-alanyl-L-glutamine transport via ABC system, periplasmatic (ALAGLNabcpp)
   L-alanyl-L-glutamine [periplasm] + ATP [cytosol] + H2O [cytosol] -> ADP [cytosol] + L-alanyl-L-glutamine [cytosol] + H+ [cytosol] + phosphate [cytosol]

22. L-alanyl-L-glutamate diffusion extracellular to periplasm (ALAGLUtex)
   L-alanyl-L-glutamate [extracellular space] <-> L-alanyl-L-glutamate [periplasm]

23. L-alanyl-L-glutamate transport via ABC system, periplasmatic (ALAGLUabcpp)
   L-alanyl-L-glutamate [periplasm] + ATP [cytosol] + H2O [cytosol] -> ADP [cytosol] + L-alanyl-L-glutamate [cytosol] + H+ [cytosol] + phosphate [cytosol]

24. L-alanylglycine diffusion extracellular to periplasm (ALAGLYtex)
   L-alanylglycine [extracellular space] <-> L-alanylglycine [periplasm]

25. L-alanylglycine transport via ABC system, periplasmatic (ALAGLYabcpp)
   L-alanylglycine [periplasm] + ATP [cytosol] + H2O [cytosol] -> ADP [cytosol] + L-alanylglycine [cytosol] + H+ [cytosol] + phosphate [cytosol]

26. L-alanyl-L-histidine diffusion extracellular to periplasm (ALAHIStex)
   L-alanyl-L-histidine [extracellular space] <-> L-alanyl-L-histidine [periplasm]

27. L-alanyl-L-histidine transport via ABC system, periplasmatic (ALAHISabcpp)
   L-alanyl-L-histidine [periplasm] + ATP [cytosol] + H2O [cytosol] -> ADP [cytosol] + L-alanyl-L-histidine [cytosol] + H+ [cytosol] + phosphate [cytosol]

28. L-alanyl-L-leucine diffusion extracellular to periplasm (ALALEUtex)
   L-alanyl-L-leucine [extracellular space] <-> L-alanyl-L-leucine [periplasm]

29. L-alanyl-L-leucine transport via ABC system, periplasmatic (ALALEUabcpp)
   L-alanyl-L-leucine [periplasm] + ATP [cytosol] + H2O [cytosol] -> ADP [cytosol] + L-alanyl-L-leucine [cytosol] + H+ [cytosol] + phosphate [cytosol]

30. L-alanyl-L-threonine diffusion extracellular to periplasm (ALATHRtex)
   L-alanyl-L-threonine [extracellular space] <-> L-alanyl-L-threonine [periplasm]

31. L-alanyl-L-threonine transport via ABC system, periplasmatic (ALATHRabcpp)
   L-alanyl-L-threonine [periplasm] + ATP [cytosol] + H2O [cytosol] -> ADP [cytosol] + L-alanyl-L-threonine [cytosol] + H+ [cytosol] + phosphate [cytosol]

32. Arabinotriose diffusion extracellular to periplasm (ARABTTRtex)
   Arabinotriose [extracellular space] <-> Arabinotriose [periplasm]

33. L-arabinose diffusion extracellular to periplasm (ARAB_Ltex)
   L-arabinose [extracellular space] <-> L-arabinose [periplasm]

34. Arbutin diffusion extracellular to periplasm (ARBTtex)
   Arbutin [extracellular space] <-> Arbutin [periplasm]

35. arbutin transport via PEP:Pyr PTS, periplasmatic (ARBTptspp)
   Arbutin [periplasm] + Phosphoenolpyruvate [cytosol] -> Arbutin 6-phosphate [cytosol] + Pyruvate [cytosol]

36. L-arginine diffusion extracellular to periplasm (ARG_Ltex)
   L-arginine [extracellular space] <-> L-arginine [periplasm]

37. L-arginine transport via ABC system, periplasmatic (ARGabcpp), EC 3.6.3.21
   L-arginine [periplasm] + ATP [cytosol] + H2O [cytosol] -> ADP [cytosol] + L-arginine [cytosol] + H+ [cytosol] + phosphate [cytosol]

38. calcium(2+) diffusion extracellular to periplasm (CA2tex), EC 3.6.3.8
   calcium(2+) [extracellular space] <-> calcium(2+) [periplasm]

39. Calcium transport via proton antiport, irreversible, periplasmatic (CAt4ipp)
   calcium(2+) [periplasm] + H+ [cytosol] -> calcium(2+) [cytosol] + H+ [periplasm]

40. Cob(I)alamin diffusion extracellular to periplasm (CBL1tex)
   Cob(I)alamin [extracellular space] <-> Cob(I)alamin [periplasm]

41. Cob(1)alamin transport via ABC system, periplasmatic (CBL1abcpp), EC 3.6.3.33
   ATP [cytosol] + Cob(I)alamin [periplasm] + H2O [cytosol] -> ADP [cytosol] + Cob(I)alamin [cytosol] + H+ [cytosol] + phosphate [cytosol]

42. Cob(II)alamin diffusion extracellular to periplasm (CBL2tex)
   Cob(II)alamin [extracellular space] <-> Cob(II)alamin [periplasm]

43. Cob(II)alamin transport via ABC system, periplasmatic (CBL2abcpp)
   ATP [cytosol] + Cob(II)alamin [periplasm] + H2O [cytosol] -> ADP [cytosol] + Cob(II)alamin [cytosol] + H+ [cytosol] + phosphate [cytosol]

44. Cadmium diffusion extracellular to periplasm (CD2tex)
   Cadmium [extracellular space] <-> Cadmium [periplasm]

45. cadmium transport out via antiport, reversible, periplasmatic (CD2t6rpp)
   Cadmium [cytosol] + H+ [periplasm] + potassium [periplasm] <-> Cadmium [periplasm] + H+ [cytosol] + potassium [cytosol]

46. potassium transport via uniport reversible (facilitated diffusion), periplasmatic (Kt1rpp)
   potassium [periplasm] <-> potassium [cytosol]

47. potassium proton antiporter irreversible, periplasmatic (Kt3pp)
   H+ [periplasm] + potassium [cytosol] -> H+ [cytosol] + potassium [periplasm]

48. potassium diffusion extracellular to periplasm (Ktex)
   potassium [extracellular space] <-> potassium [periplasm]

49. ZN2t4, periplasmatic (ZN2t4pp)
   H+ [periplasm] + potassium [periplasm] + Zinc [cytosol] <-> H+ [cytosol] + potassium [cytosol] + Zinc [periplasm]

50. Zinc diffusion extracellular to periplasm (ZN2tex)
   Zinc [extracellular space] <-> Zinc [periplasm]

51. zinc transport via ABC system, periplasmatic (ZNabcpp), EC 3.6.3.5
   ATP [cytosol] + H2O [cytosol] + Zinc [periplasm] -> ADP [cytosol] + H+ [cytosol] + phosphate [cytosol] + Zinc [cytosol]

52. L-cysteinylglycine diffusion extracellular to periplasm (CGLYtex)
   L-cysteinylglycine [extracellular space] <-> L-cysteinylglycine [periplasm]

53. L-cysteinylglycine transport via ABC system, periplasmatic (CGLYabcpp)
   ATP [cytosol] + L-cysteinylglycine [periplasm] + H2O [cytosol] -> ADP [cytosol] + L-cysteinylglycine [cytosol] + H+ [cytosol] + phosphate [cytosol]

54. Citrate diffusion extracellular to periplasm (CITtex)
   Citrate [extracellular space] <-> Citrate [periplasm]

55. iron (III) dicitrate transport via ABC system, periplasmatic (FEDCabcpp)
   ATP [cytosol] + 2 Citrate [periplasm] + Fe3+ [periplasm] + H2O [cytosol] -> ADP [cytosol] + 2 Citrate [cytosol] + Fe3+ [cytosol] + H+ [cytosol] + phosphate [cytosol]

56. Chloride diffusion extracellular to periplasm (CLtex)
   Chloride [extracellular space] <-> Chloride [periplasm]

57. Major Facilitator(MFS) TCDB:2.A.1.14.6, periplasmatic (r2137pp)
   Chloride [periplasm] <-> Chloride [cytosol]

58. carbon dioxide diffusion extracellular to periplasm (CO2tex)
   CO2 [extracellular space] <-> CO2 [periplasm]

59. CO2 Transporter via Diffusion, periplasmatic (CO2tpp)
   CO2 [periplasm] <-> CO2 [cytosol]

60. Co2+ diffusion extracellular to periplasm (COBALT2tex)
   Co2+ [extracellular space] <-> Co2+ [periplasm]

61. cobalt transport in/out via permease (no H+), periplasmatic (COBALTt5pp)
   Co2+ [cytosol] <-> Co2+ [periplasm]

62. chromate transport out via proton antiport, periplasmatic (CRO4t3pp)
   chromate [cytosol] + H+ [periplasm] <-> chromate [periplasm] + H+ [cytosol]

63. chromate diffusion extracellular to periplasm (CRO4tex)
   chromate [extracellular space] <-> chromate [periplasm]

64. Cu2+ diffusion extracellular to periplasm (CU2tex)
   Cu2+ [extracellular space] <-> Cu2+ [periplasm]

65. Copper transport via ABC system, periplasmatic (Cuabcpp)
   ATP [cytosol] + Cu2+ [periplasm] + H2O [cytosol] -> ADP [cytosol] + Cu2+ [cytosol] + H+ [cytosol] + phosphate [cytosol]

66. Cytidine diffusion extracellular to periplasm (CYTDtex)
   Cytidine [extracellular space] <-> Cytidine [periplasm]

67. Cytidine Transport in via Proton Symport, Reversible, periplasmatic (CYTDt2rpp)
   Cytidine [periplasm] + H+ [periplasm] <-> Cytidine [cytosol] + H+ [cytosol]

68. 2-deoxyadenosine diffusion extracellular to periplasm (DAD_2tex)
   2-deoxyadenosine [extracellular space] <-> 2-deoxyadenosine [periplasm]

69. deoxyadenosine transport in via proton symport reversible, periplasmatic (DADNt2rpp)
   2-deoxyadenosine [periplasm] + H+ [periplasm] <-> 2-deoxyadenosine [cytosol] + H+ [cytosol]

70. Deoxycytidine diffusion extracellular to periplasm (DCYTtex)
   Deoxycytidine [extracellular space] <-> Deoxycytidine [periplasm]

71. deoxycytidine transport in via proton symport reversible, periplasmatic (DCYTt2rpp)
   Deoxycytidine [periplasm] + H+ [periplasm] <-> Deoxycytidine [cytosol] + H+ [cytosol]

72. Deoxyguanosine diffusion extracellular to periplasm (DGSNtex)
   Deoxyguanosine [extracellular space] <-> Deoxyguanosine [periplasm]

73. deoxyguanosine transport in via proton symport, periplasmatic (DGSNt2pp)
   Deoxyguanosine [periplasm] + H+ [periplasm] -> Deoxyguanosine [cytosol] + H+ [cytosol]

74. Deoxyinosine diffusion extracellular to periplasm (DINtex)
   Deoxyinosine [extracellular space] <-> Deoxyinosine [periplasm]

75. deoxyinosine transport in via proton symport, periplasmatic (DINSt2pp)
   Deoxyinosine [periplasm] + H+ [periplasm] -> Deoxyinosine [cytosol] + H+ [cytosol]

76. Deoxyuridine diffusion extracellular to periplasm (DURItex)
   Deoxyuridine [extracellular space] <-> Deoxyuridine [periplasm]

77. deoxyuridine transport in via proton symport, periplasmatic (DURIt2pp)
   Deoxyuridine [periplasm] + H+ [periplasm] -> Deoxyuridine [cytosol] + H+ [cytosol]

78. Fe2+ diffusion extracellular to periplasm (FE2tex)
   Fe2+ [extracellular space] <-> Fe2+ [periplasm]

79. iron (II) transport via ABC system, periplasmatic (FE2abcpp)
   ATP [cytosol] + Fe2+ [periplasm] + H2O [cytosol] -> ADP [cytosol] + Fe2+ [cytosol] + H+ [cytosol] + phosphate [cytosol]

80. Fe3+ diffusion extracellular to periplasm (FE3tex)
   Fe3+ [extracellular space] <-> Fe3+ [periplasm]

81. iron (III) transport via ABC system, periplasmatic (FE3abcpp), EC 3.6.3.30
   ATP [cytosol] + Fe3+ [periplasm] + H2O [cytosol] -> ADP [cytosol] + Fe3+ [cytosol] + H+ [cytosol] + phosphate [cytosol]

82. Folate diffusion extracellular to periplasm (FOLtex)
   Folate [extracellular space] <-> Folate [periplasm]

83. FOLt, periplasmatic (FOLtpp)
   Folate [periplasm] + H+ [periplasm] <-> Folate [cytosol] + H+ [cytosol]

84. Formate diffusion extracellular to periplasm (FORtex)
   Formate [extracellular space] <-> Formate [periplasm]

85. formate transport in via proton symport, periplasmatic (FORt2rpp)
   Formate [periplasm] + H+ [periplasm] <-> Formate [cytosol] + H+ [cytosol]

86. D-Fructose diffusion extracellular to periplasm (FRUtex)
   D-Fructose [extracellular space] <-> D-Fructose [periplasm]

87. D-fructose transport via PEP:Pyr PTS, periplasmatic (FRUptspp)
   D-Fructose [periplasm] + Phosphoenolpyruvate [cytosol] -> D-Fructose 1-phosphate [cytosol] + Pyruvate [cytosol]

88. Fumarate diffusion extracellular to periplasm (FUMtex)
   Fumarate [extracellular space] <-> Fumarate [periplasm]

89. fumarate irreversible transport via symport, periplasmatic (FUMt2pp)
   Fumarate [periplasm] + H+ [periplasm] -> Fumarate [cytosol] + H+ [cytosol]

90. galactitol diffusion extracellular to periplasm (GALTtex)
   galactitol [extracellular space] <-> galactitol [periplasm]

91. Galactitol transport via PEP:Pyr PTS, periplasmatic (GALTptspp)
   galactitol [periplasm] + Phosphoenolpyruvate [cytosol] -> Galactitol 1-phosphate [cytosol] + Pyruvate [cytosol]

92. galacturonate transport in via proton symport, periplasmatic (GALURt2rpp)
   D-Galacturonate [cytosol] + H+ [cytosol] <-> D-Galacturonate [periplasm] + H+ [periplasm]

93. D-Galacturonate diffusion extracellular to periplasm (GALURtex)
   D-Galacturonate [extracellular space] <-> D-Galacturonate [periplasm]

94. D-Glucosamine diffusion extracellular to periplasm (GAMtex)
   D-Glucosamine [extracellular space] <-> D-Glucosamine [periplasm]

95. D-glucosamine transport via PEP:Pyr PTS, periplasmatic (GAMptspp)
   D-Glucosamine [periplasm] + Phosphoenolpyruvate [cytosol] -> D-Glucosamine 6-phosphate [cytosol] + Pyruvate [cytosol]

96. D-glucuronate diffusion extracellular to periplasm (GLCURtex)
   D-glucuronate [extracellular space] <-> D-glucuronate [periplasm]

97. glucuronate transport in via proton symport, periplasmatic (GLCURt2rpp)
   D-glucuronate [periplasm] + H+ [periplasm] <-> D-glucuronate [cytosol] + H+ [cytosol]

98. D-glucose diffusion extracellular to periplasm (GLC_Dtex)
   D-glucose [extracellular space] <-> D-glucose [periplasm]

99. D-glucose transport via PEP:Pyr PTS, periplasmatic (GLCptspp)
   D-glucose [periplasm] + Phosphoenolpyruvate [cytosol] -> D-Glucose 6-phosphate [cytosol] + Pyruvate [cytosol]

100. L-glutamate diffusion extracellular to periplasm (GLU_Ltex)
   L-glutamate [extracellular space] <-> L-glutamate [periplasm]

101. Major Facilitator (Mfs) Tcdb:2.A.18.6.3, periplasmatic (r1144pp)
   L-glutamate [periplasm] + Sodium [periplasm] -> L-glutamate [cytosol] + Sodium [cytosol]

102. Glycyl-L-asparagine diffusion extracellular to periplasm (GLYASNtex)
   Glycyl-L-asparagine [extracellular space] <-> Glycyl-L-asparagine [periplasm]

103. Glycyl-L-asparagine transport via ABC system, periplasmatic (GLYASNabcpp)
   ATP [cytosol] + Glycyl-L-asparagine [periplasm] + H2O [cytosol] -> ADP [cytosol] + Glycyl-L-asparagine [cytosol] + H+ [cytosol] + phosphate [cytosol]

104. Glycyl-L-aspartate diffusion extracellular to periplasm (GLYASPtex)
   Glycyl-L-aspartate [extracellular space] <-> Glycyl-L-aspartate [periplasm]

105. Glycyl-L-aspartate transport via ABC system, periplasmatic (GLYASPabcpp)
   ATP [cytosol] + Glycyl-L-aspartate [periplasm] + H2O [cytosol] -> ADP [cytosol] + Glycyl-L-aspartate [cytosol] + H+ [cytosol] + phosphate [cytosol]

106. Glycerol 3-phosphate diffusion extracellular to periplasm (GLYC3Ptex)
   Glycerol 3-phosphate [extracellular space] <-> Glycerol 3-phosphate [periplasm]

107. glycerol-3-phosphate transport in via proton symport, periplasmatic (GLYC3Ptpp)
   Glycerol 3-phosphate [periplasm] + H+ [periplasm] <-> Glycerol 3-phosphate [cytosol] + H+ [cytosol]

108. Gly-Cys diffusion extracellular to periplasm (GLYCYStex)
   Gly-Cys [extracellular space] <-> Gly-Cys [periplasm]

109. Gly-Cys ABC transporter, periplasmatic (GLYCYSabcpp)
   ATP [cytosol] + Gly-Cys [periplasm] + H2O [cytosol] -> ADP [cytosol] + Gly-Cys [cytosol] + H+ [cytosol] + phosphate [cytosol]

110. Glycerol diffusion extracellular to periplasm (GLYCtex)
   Glycerol [extracellular space] <-> Glycerol [periplasm]

111. Glycerol Transport via Channel, periplasmatic (GLYCtpp)
   Glycerol [cytosol] <-> Glycerol [periplasm]

112. Glycyl-L-glutamine diffusion extracellular to periplasm (GLYGLNtex)
   Glycyl-L-glutamine [extracellular space] <-> Glycyl-L-glutamine [periplasm]

113. Glycyl-L-glutamine transport via ABC system, periplasmatic (GLYGLNabcpp)
   ATP [cytosol] + Glycyl-L-glutamine [periplasm] + H2O [cytosol] -> ADP [cytosol] + Glycyl-L-glutamine [cytosol] + H+ [cytosol] + phosphate [cytosol]

114. Glycyl-L-glutamate diffusion extracellular to periplasm (GLYGLUtex)
   Glycyl-L-glutamate [extracellular space] <-> Glycyl-L-glutamate [periplasm]

115. Glycyl-L-glutamate transport via ABC system, periplasmatic (GLYGLUabcpp)
   ATP [cytosol] + Glycyl-L-glutamate [periplasm] + H2O [cytosol] -> ADP [cytosol] + Glycyl-L-glutamate [cytosol] + H+ [cytosol] + phosphate [cytosol]

116. Glycylleucine diffusion extracellular to periplasm (GLYLEUtex)
   Glycylleucine [extracellular space] <-> Glycylleucine [periplasm]

117. Transport of Glycylleucine by the Apical Pept1 Amino Acid Transporters, periplasmatic (GLYLEUPEPT1tcpp)
   Glycylleucine [periplasm] + H+ [periplasm] -> Glycylleucine [cytosol] + H+ [cytosol]

118. Glycyl-L-methionine diffusion extracellular to periplasm (GLYMETtex)
   Glycyl-L-methionine [extracellular space] <-> Glycyl-L-methionine [periplasm]

119. Glycyl-L-methionine transport via ABC system, periplasmatic (GLYMETabcpp)
   ATP [cytosol] + Glycyl-L-methionine [periplasm] + H2O [cytosol] -> ADP [cytosol] + Glycyl-L-methionine [cytosol] + H+ [cytosol] + phosphate [cytosol]

120. Glycylphenylalanine diffusion extracellular to periplasm (GLYPHEtex)
   Glycylphenylalanine [extracellular space] <-> Glycylphenylalanine [periplasm]

121. Glycyl-L-phenylalanine transport via ABC system, periplasmatic (GLYPHEabcpp)
   ATP [cytosol] + Glycylphenylalanine [periplasm] + H2O [cytosol] -> ADP [cytosol] + Glycylphenylalanine [cytosol] + H+ [cytosol] + phosphate [cytosol]

122. Glycylproline diffusion extracellular to periplasm (GLYPROtex)
   Glycylproline [extracellular space] <-> Glycylproline [periplasm]

123. Glycyl-L-proline transport via ABC system, periplasmatic (GLYPROabcpp)
   ATP [cytosol] + Glycylproline [periplasm] + H2O [cytosol] -> ADP [cytosol] + Glycylproline [cytosol] + H+ [cytosol] + phosphate [cytosol]

124. Glycyl-L-tyrosine diffusion extracellular to periplasm (GLYTYRtex)
   Glycyl-L-tyrosine [extracellular space] <-> Glycyl-L-tyrosine [periplasm]

125. Glycyl-L-tyrosine transport via ABC system, periplasmatic (GLYTYRabcpp)
   ATP [cytosol] + Glycyl-L-tyrosine [periplasm] + H2O [cytosol] -> ADP [cytosol] + Glycyl-L-tyrosine [cytosol] + H+ [cytosol] + phosphate [cytosol]

126. Guanosine diffusion extracellular to periplasm (GSNtex)
   Guanosine [extracellular space] <-> Guanosine [periplasm]

127. Guanosine Transport in via Proton Symport Reversible, periplasmatic (GSNt2rpp)
   Guanosine [periplasm] + H+ [periplasm] <-> Guanosine [cytosol] + H+ [cytosol]

128. Water diffusion extracellular to periplasm (H2Otex)
   H2O [extracellular space] <-> H2O [periplasm]

129. H2O Transport via Diffusion, periplasmatic (H2Otpp)
   H2O [periplasm] <-> H2O [cytosol]

130. proton diffusion extracellular to periplasm (Htex)
   H+ [extracellular space] <-> H+ [periplasm]

131. Indole diffusion extracellular to periplasm (INDOLEtex)
   Indole [extracellular space] <-> Indole [periplasm]

132. Indole transport via proton symport, reversible, periplasmatic (INDOLEt2rpp)
   H+ [periplasm] + Indole [periplasm] <-> H+ [cytosol] + Indole [cytosol]

133. Inosine diffusion extracellular to periplasm (INStex)
   Inosine [extracellular space] <-> Inosine [periplasm]

134. Inosine Transport in via Proton Symport, Reversible, periplasmatic (INSt2pp)
   H+ [periplasm] + Inosine [periplasm] <-> H+ [cytosol] + Inosine [cytosol]

135. D-lactate diffusion extracellular to periplasm (LAC_Dtex)
   D-lactate [extracellular space] <-> D-lactate [periplasm]

136. D-Lactate Transport via Proton Symport, periplasmatic (D_LACt2pp)
   H+ [periplasm] + D-lactate [periplasm] <-> H+ [cytosol] + D-lactate [cytosol]

137. L-leucine diffusion extracellular to periplasm (LEU_Ltex)
   L-leucine [extracellular space] <-> L-leucine [periplasm]

138. L-leucine reversible transport via proton symport, periplasmatic (LEUt2rpp)
   H+ [periplasm] + L-leucine [periplasm] <-> H+ [cytosol] + L-leucine [cytosol]

139. Maltose diffusion extracellular to periplasm (MALTtex)
   Maltose [extracellular space] <-> Maltose [periplasm]

140. maltose transport via PEP:Pyr PTS, periplasmatic (MALTptspp)
   Maltose [periplasm] + Phosphoenolpyruvate [cytosol] -> Maltose 6-phosphate [cytosol] + Pyruvate [cytosol]

141. mannotriose (beta-1,4) diffusion extracellular to periplasm (MANTRtex)
   mannotriose (beta-1,4) [extracellular space] <-> mannotriose (beta-1,4) [periplasm]

142. mannotriose transport via ABC transporter, periplasmatic (MANTRabcpp)
   ATP [cytosol] + H2O [cytosol] + mannotriose (beta-1,4) [periplasm] -> ADP [cytosol] + H+ [cytosol] + mannotriose (beta-1,4) [cytosol] + phosphate [cytosol]

143. D-Mannose diffusion extracellular to periplasm (MANtex)
   D-Mannose [extracellular space] <-> D-Mannose [periplasm]

144. mannose transport via ABC transporter, periplasmatic (MANabcpp)
   ATP [cytosol] + H2O [cytosol] + D-Mannose [periplasm] -> ADP [cytosol] + H+ [cytosol] + D-Mannose [cytosol] + phosphate [cytosol]

145. D-mannose transport via PEP:Pyr PTS, periplasmatic (MANptspp)
   D-Mannose [periplasm] + Phosphoenolpyruvate [cytosol] -> D-Mannose 6-phosphate [cytosol] + Pyruvate [cytosol]

146. L-methionyl-L-alanine diffusion extracellular to periplasm (METALAtex)
   L-methionyl-L-alanine [extracellular space] <-> L-methionyl-L-alanine [periplasm]

147. L-methionyl-L-alanine transport via ABC system, periplasmatic (METALAabcpp)
   ATP [cytosol] + H2O [cytosol] + L-methionyl-L-alanine [periplasm] -> ADP [cytosol] + H+ [cytosol] + L-methionyl-L-alanine [cytosol] + phosphate [cytosol]

148. magnesium diffusion extracellular to periplasm (MG2tex)
   magnesium [extracellular space] <-> magnesium [periplasm]

149. magnesium transport via ABC system, periplasmatic (MG2abcpp)
   ATP [cytosol] + H2O [cytosol] + magnesium [periplasm] -> ADP [cytosol] + H+ [cytosol] + magnesium [cytosol] + phosphate [cytosol]

150. magnesium transport in/out via permease (no H+), periplasmatic (MGt5pp)
   magnesium [cytosol] <-> magnesium [periplasm]

151. Mn2+ diffusion extracellular to periplasm (MN2tex)
   Mn2+ [extracellular space] <-> Mn2+ [periplasm]

152. manganese transport in via proton symport, periplasmatic (MNt2pp)
   H+ [periplasm] + Mn2+ [periplasm] -> H+ [cytosol] + Mn2+ [cytosol]

153. D-Mannitol diffusion extracellular to periplasm (MNLtex)
   D-Mannitol [extracellular space] <-> D-Mannitol [periplasm]

154. mannitol transport via PEP:Pyr PTS, periplasmatic (MNLptspp)
   D-Mannitol [periplasm] + Phosphoenolpyruvate [cytosol] -> D-Mannitol 1-phosphate [cytosol] + Pyruvate [cytosol]

155. Menaquinone 7 diffusion extracellular to periplasm (MQN7tex)
   Menaquinone 7 [extracellular space] <-> Menaquinone 7 [periplasm]

156. Menaquinone secretion (menaquinone 7), periplasmatic (MK7tepp)
   Menaquinone 7 [periplasm] -> Menaquinone 7 [cytosol]

157. Sodium diffusion extracellular to periplasm (NA1tex)
   Sodium [extracellular space] <-> Sodium [periplasm]

158. Nicotinic acid transport by proton symport reversible, periplasmatic (NACt2rpp)
   H+ [cytosol] + Nicotinate [cytosol] <-> H+ [periplasm] + Nicotinate [periplasm]

159. Nicotinate diffusion extracellular to periplasm (NACtex)
   Nicotinate [extracellular space] <-> Nicotinate [periplasm]

160. Sodium Proton Antiporter (H:Na Is 1:1), periplasmatic (NAt3_1pp)
   H+ [periplasm] + Sodium [cytosol] <-> H+ [cytosol] + Sodium [periplasm]

161. Transport of Ammonium ion, periplasmatic (NH4tbpp)
   Ammonium [periplasm] <-> Ammonium [cytosol]

162. Ammonium diffusion extracellular to periplasm (NH4tex)
   Ammonium [extracellular space] <-> Ammonium [periplasm]

163. O2 transport in via diffusion, periplasmatic (O2t5ipp)
   O2 [periplasm] -> O2 [cytosol]

164. O2 diffusion extracellular to periplasm (O2tex)
   O2 [extracellular space] <-> O2 [periplasm]

165. octadecanoate (n-C18:0) diffusion extracellular to periplasm (OCDCAtex)
   octadecanoate (n-C18:0) [extracellular space] <-> octadecanoate (n-C18:0) [periplasm]

166. Octadecanoate transport via proton symport, periplasmatic (OCDCAt2pp)
   H+ [periplasm] + octadecanoate (n-C18:0) [periplasm] -> H+ [cytosol] + octadecanoate (n-C18:0) [cytosol]

167. Protoheme diffusion extracellular to periplasm (PHEMEtex)
   Protoheme [extracellular space] <-> Protoheme [periplasm]

168. Heme transport via ABC system, periplasmatic (HEMEtipp)
   ATP [cytosol] + H2O [cytosol] + Protoheme [periplasm] -> ADP [cytosol] + H+ [cytosol] + Protoheme [cytosol] + phosphate [cytosol]

169. L-phenylalanine diffusion extracellular to periplasm (PHE_Ltex)
   L-phenylalanine [extracellular space] <-> L-phenylalanine [periplasm]

170. L-phenylalanine reversible transport via proton symport, periplasmatic (PHEt2rpp)
   H+ [periplasm] + L-phenylalanine [periplasm] <-> H+ [cytosol] + L-phenylalanine [cytosol]

171. Transport of Orthophosphate, periplasmatic (PIt6bpp)
   H+ [periplasm] + phosphate [periplasm] <-> H+ [cytosol] + phosphate [cytosol]

172. hydrogenphosphate diffusion extracellular to periplasm (PItex)
   phosphate [extracellular space] <-> phosphate [periplasm]

173. Diphosphate export via proton symport, periplasmatic (PPIt2epp)
   H+ [cytosol] + Diphosphate [cytosol] -> H+ [periplasm] + Diphosphate [periplasm]

174. Diphosphate diffusion extracellular to periplasm (PPItex)
   Diphosphate [extracellular space] <-> Diphosphate [periplasm]

175. Putrescine diffusion extracellular to periplasm (PTRCtex)
   Putrescine [extracellular space] <-> Putrescine [periplasm]

176. Putrescine-ABC transport, periplasmatic (PTRCabcpp), EC 3.6.3.31
   ATP [cytosol] + H2O [cytosol] + Putrescine [periplasm] -> ADP [cytosol] + H+ [cytosol] + phosphate [cytosol] + Putrescine [cytosol]

177. Raffinose diffusion extracellular to periplasm (RAFFINtex)
   Raffinose [extracellular space] <-> Raffinose [periplasm]

178. raffinose transport via ABC system (import), periplasmatic (RAFFabcpp)
   ATP [cytosol] + H2O [cytosol] + Raffinose [periplasm] -> ADP [cytosol] + H+ [cytosol] + phosphate [cytosol] + Raffinose [cytosol]

179. Riboflavin diffusion extracellular to periplasm (RIBFLVtex)
   Riboflavin [extracellular space] <-> Riboflavin [periplasm]

180. riboflavin transport in via proton symport reversible, periplasmatic (RIBFLVt2rpp)
   H+ [periplasm] + Riboflavin [periplasm] <-> H+ [cytosol] + Riboflavin [cytosol]

181. L-Rhamnose diffusion extracellular to periplasm (RMNtex)
   L-Rhamnose [extracellular space] <-> L-Rhamnose [periplasm]

182. L-rhamnose transport via proton symport, periplasmatic (RMNt2pp)
   H+ [periplasm] + L-Rhamnose [periplasm] <-> H+ [cytosol] + L-Rhamnose [cytosol]

183. Salicin diffusion extracellular to periplasm (SALCNtex)
   Salicin [extracellular space] <-> Salicin [periplasm]

184. salicin transport via PEP:Pyr PTS, periplasmatic (SALCptspp)
   Phosphoenolpyruvate [cytosol] + Salicin [periplasm] -> Pyruvate [cytosol] + Salicin 6-phosphate [cytosol]

185. D-glucitol diffusion extracellular to periplasm (SBT_Dtex)
   D-glucitol [extracellular space] <-> D-glucitol [periplasm]

186. D sorbitol transport via PEPPyr PTS, periplasmatic (SBTptspp)
   Phosphoenolpyruvate [cytosol] + D-glucitol [periplasm] -> Pyruvate [cytosol] + D-Sorbitol 6-phosphate [cytosol]

187. L-serine diffusion extracellular to periplasm (SER_Ltex)
   L-serine [extracellular space] <-> L-serine [periplasm]

188. L-serine reversible transport via proton symport, periplasmatic (SERt2rpp)
   H+ [periplasm] + L-serine [periplasm] <-> H+ [cytosol] + L-serine [cytosol]

189. Siroheme diffusion extracellular to periplasm (SHEMEtex)
   Siroheme [extracellular space] <-> Siroheme [periplasm]

190. Siroheme transport via ABC system, periplasmatic (SHEMEabcpp)
   ATP [cytosol] + H2O [cytosol] + Siroheme [periplasm] -> ADP [cytosol] + H+ [cytosol] + phosphate [cytosol] + Siroheme [cytosol]

191. sulfate diffusion extracellular to periplasm (SO4tex)
   sulfate [extracellular space] <-> sulfate [periplasm]

192. sulfate transport in via proton symport, periplasmatic (SO4t2pp)
   H+ [periplasm] + sulfate [periplasm] <-> H+ [cytosol] + sulfate [cytosol]

193. Spermidine diffusion extracellular to periplasm (SPMDtex)
   Spermidine [extracellular space] <-> Spermidine [periplasm]

194. spermidine transport via ABC system, periplasmatic (SPMDabcpp), EC 3.6.3.31
   ATP [cytosol] + H2O [cytosol] + Spermidine [periplasm] -> ADP [cytosol] + H+ [cytosol] + phosphate [cytosol] + Spermidine [cytosol]

195. Stachyose diffusion extracellular to periplasm (STYStex)
   Stachyose [extracellular space] <-> Stachyose [periplasm]

196. stachyose transport via ABC system (import), periplasmatic (STYSabcpp)
   ATP [cytosol] + H2O [cytosol] + Stachyose [periplasm] -> ADP [cytosol] + H+ [cytosol] + phosphate [cytosol] + Stachyose [cytosol]

197. Succinate diffusion extracellular to periplasm (SUCCtex)
   Succinate [extracellular space] <-> Succinate [periplasm]

198. succinate transport via proton symport, periplasmatic (SUCCt2rpp)
   H+ [periplasm] + Succinate [periplasm] <-> H+ [cytosol] + Succinate [cytosol]

199. Sucrose diffusion extracellular to periplasm (SUCRtex)
   Sucrose [extracellular space] <-> Sucrose [periplasm]

200. sucrose transport via PEP:Pyr PTS, periplasmatic (SUCptspp)
   Phosphoenolpyruvate [cytosol] + Sucrose [periplasm] -> Pyruvate [cytosol] + Sucrose 6-phosphate [cytosol]

201. Thiamin diffusion extracellular to periplasm (THMtex)
   Thiamin [extracellular space] <-> Thiamin [periplasm]

202. thiamine transport via ABC system, periplasmatic (THMabcpp)
   ATP [cytosol] + H2O [cytosol] + Thiamin [periplasm] -> ADP [cytosol] + H+ [cytosol] + phosphate [cytosol] + Thiamin [cytosol]

203. Thymidine diffusion extracellular to periplasm (THYMDtex)
   Thymidine [extracellular space] <-> Thymidine [periplasm]

204. Thymidine Transport in via Proton Symport Reversible, periplasmatic (THMDt2rpp)
   H+ [periplasm] + Thymidine [periplasm] <-> H+ [cytosol] + Thymidine [cytosol]

205. Trehalose diffusion extracellular to periplasm (TREtex)
   Trehalose [extracellular space] <-> Trehalose [periplasm]

206. trehalose transport via PEP:Pyr PTS, periplasmatic (TREptspp), EC 2.7.1.69
   Phosphoenolpyruvate [cytosol] + Trehalose [periplasm] -> Pyruvate [cytosol] + alpha,alpha-Trehalose 6-phosphate [cytosol]

207. L-tryptophan diffusion extracellular to periplasm (TRP_Ltex)
   L-tryptophan [extracellular space] <-> L-tryptophan [periplasm]

208. L-tryptophan reversible transport via proton symport, periplasmatic (TRPt2rpp)
   H+ [periplasm] + L-tryptophan [periplasm] <-> H+ [cytosol] + L-tryptophan [cytosol]

209. tetradecanoate (n-C14:0) diffusion extracellular to periplasm (TTDCAtex)
   tetradecanoate (n-C14:0) [extracellular space] <-> tetradecanoate (n-C14:0) [periplasm]

210. Tetradecanoate transport via proton symport, periplasmatic (TTDCAt2pp)
   H+ [periplasm] + tetradecanoate (n-C14:0) [periplasm] -> H+ [cytosol] + tetradecanoate (n-C14:0) [cytosol]

211. L-tyrosine diffusion extracellular to periplasm (TYR_Ltex)
   L-tyrosine [extracellular space] <-> L-tyrosine [periplasm]

212. L-tyrosine reversible transport via proton symport, periplasmatic (TYRt2rpp)
   H+ [periplasm] + L-tyrosine [periplasm] <-> H+ [cytosol] + L-tyrosine [cytosol]

213. Uridine diffusion extracellular to periplasm (URItex)
   Uridine [extracellular space] <-> Uridine [periplasm]

214. Uridine Transport in via Proton Symport Reversible, periplasmatic (URIt2rpp)
   H+ [periplasm] + Uridine [periplasm] <-> H+ [cytosol] + Uridine [cytosol]

215. aldehydo-D-xylose diffusion extracellular to periplasm (XYL_Dtex)
   aldehydo-D-xylose [extracellular space] <-> aldehydo-D-xylose [periplasm]

216. D-Xylose Reversible Transport, periplasmatic (XYLtpp)
   aldehydo-D-xylose [periplasm] <-> aldehydo-D-xylose [cytosol]